One subsystem of Path2Models BMID000000141929, a genome-scale metabolic model of Ixodes scapularis: 3 reactions and 1 gene.
The model assigns no subsystems; reactions are grouped by the KEGG pathway of their KEGG reaction, so a group may be only a fragment of its pathway. Arrows are two-way because the pipeline did not curate directions.

reaction | equation | compartment | EC | gene rule | PMID
L-Valine:2-oxoglutarate aminotransferase | 3-methyl-2-oxobutanoate + L-glutamate <=> L-valine zwitterion + 2-oxoglutarate | intracellular | 2.6.1.42, 2.6.1.6 | IscW_ISCW015784 | -
L-Isoleucine:2-oxoglutarate aminotransferase | 2-oxoglutarate + L-isoleucine zwitterion <=> (S)-3-methyl-2-oxovalerate + L-glutamate | intracellular | 2.6.1.42, 2.6.1.67 | IscW_ISCW015784 | -
L-Leucine:2-oxoglutarate aminotransferase | 4-methyl-2-oxopentanoate + L-glutamate <=> L-leucine zwitterion + 2-oxoglutarate | intracellular | 2.6.1.42, 2.6.1.6, 2.6.1.67 | IscW_ISCW015784 | -

Subsystem: Glucosinolate biosynthesis